Organism: Neoakkermansia glycaniphila. Proteins placed by automatic annotation (unreviewed entries).

Sub-pathway: L-valine from pyruvate
Step 1 of 4: acetolactate synthase (EC 2.2.1.6). Genes: PYTT_1547 (A0A1C7PAB8), PYTT_0619 (A0A1C7PAS3)
  2 pyruvate + H(+) = (2S)-2-acetolactate + CO2 [RHEA:25249]
Step 2 of 4: ketol-acid reductoisomerase (NADP(+)) (EC 1.1.1.86); ketol-acid reductoisomerase [NAD(P)(+)] (EC 1.1.1.383). Genes: ilvC (PYTT_1540, A0A1C7PAB4)
  (2R)-2,3-dihydroxy-3-methylbutanoate + NADP(+) = (2S)-2-acetolactate + NADPH + H(+) [RHEA:22068]
  (2R,3R)-2,3-dihydroxy-3-methylpentanoate + NADP(+) = (S)-2-ethyl-2-hydroxy-3-oxobutanoate + NADPH + H(+) [RHEA:13493]
Step 3 of 4: dihydroxy-acid dehydratase (EC 4.2.1.9). Genes: ilvD (PYTT_2448, A0A1C7PA15)
  (2R)-2,3-dihydroxy-3-methylbutanoate = 3-methyl-2-oxobutanoate + H2O [RHEA:24809]
  (2R,3R)-2,3-dihydroxy-3-methylpentanoate = (S)-3-methyl-2-oxopentanoate + H2O [RHEA:27694]
Step 4 of 4: branched-chain-amino-acid transaminase (EC 2.6.1.42). Genes: ilvE (PYTT_2027, A0A1C7PBL9)
  L-isoleucine + 2-oxoglutarate = (S)-3-methyl-2-oxopentanoate + L-glutamate [RHEA:24801]
  L-valine + 2-oxoglutarate = 3-methyl-2-oxobutanoate + L-glutamate [RHEA:24813]
  L-leucine + 2-oxoglutarate = 4-methyl-2-oxopentanoate + L-glutamate [RHEA:18321]

Pathway: L-valine biosynthesis (amino-acid biosynthesis) in Neoakkermansia glycaniphila.
